MapMan bin: Vesicle trafficking > post-Golgi trafficking > clathrin coated vesicle (CCV) machinery > AP-5 cargo adaptor complex > medium subunit mu (AP5M)
Species: Hordeum vulgare
Database: MapMan bin assignment (PLAZA 5.0)
Identifier: 22.3.1.6.3
Parent bin: Vesicle trafficking > post-Golgi trafficking > clathrin coated vesicle (CCV) machinery > AP-5 cargo adaptor complex

Genes assigned to this bin (1):
- Horvu_MOREX_5H01G166200
